Osmoregulated periplasmic glucan (OPG) biosynthesis in Cereibacter azotoformans

Class: Glycan metabolism. Proteins placed by automatic annotation (unreviewed entries).

Other members. Genes: C8J28_105198 (A0A2T5KAA8), opgG (C8J28_102285, A0A2T5KDM6)
